Fatty acid elongation (even-chain) in Macaca mulatta
Subsystem of 9544 (GEMsforTrophicLevels), a genome-scale metabolic model of Macaca mulatta. It holds 20 reactions and 14 genes.

reaction | equation | compartment | EC | gene rule | PMID
HMR_2190: Very-Long-Chain 3-Oxoacyl Coenzyme A Synthase | H+ + malonyl-CoA + palmitoyl-CoA → 3-oxooctadecanoyl-CoA + CO2 + CoA | cytosol | 2.3.1.199 | ELOVL5 or ELOVL2 or ELOVL7 or ELOVL4 or ELOVL3 or ELOVL6 | 16564093, 19505953, 17583696, 12032166, 11567032
HMR_2191 | 3-oxooctadecanoyl-CoA + H+ + NADPH → 3-hydroxyoctadecanoyl-CoA + NADP+ | cytosol | 1.1.1.330 | HSD17B12 | 10479480, 12482854
HMR_2193: Very-Long-Chain (3R)-3-Hydroxyacyl Coenzyme A Dehydratase | 3-hydroxyoctadecanoyl-CoA → (2E)-octadecenoyl-CoA + H2O | cytosol | 4.2.1.134 | HACD2 or HACD3 or HACD4 or HACD1 or HIGD2A | 16564093, 4379659
HMR_2194 | (2E)-octadecenoyl-CoA + H+ + NADPH → NADP+ + stearoyl-CoA | cytosol | 1.3.1.93 | TECRL or TECR | 12482854, 10479480
HMR_2201 | H+ + malonyl-CoA + stearoyl-CoA → 3-oxoeicosanoyl-CoA + CO2 + CoA | cytosol | 2.3.1.199 | ELOVL5 or ELOVL2 or ELOVL7 or ELOVL4 or ELOVL3 or ELOVL6 | 10479480
HMR_2202 | 3-oxoeicosanoyl-CoA + H+ + NADPH → 3-hydroxyeicosanoyl-CoA + NADP+ | cytosol | 1.1.1.330 | HSD17B12 | 10479480
HMR_2203 | 3-hydroxyeicosanoyl-CoA → (2E)-eicosenoyl-CoA + H2O | cytosol | 4.2.1.134 | HACD2 or HACD3 or HACD4 or HACD1 or HIGD2A | 10479480
HMR_2204 | (2E)-eicosenoyl-CoA + H+ + NADPH → eicosanoyl-CoA + NADP+ | cytosol | 1.3.1.93 | TECRL or TECR | 10479480
HMR_2205 | eicosanoyl-CoA + H+ + malonyl-CoA → 3-oxodocosanoyl-CoA + CO2 + CoA | cytosol | 2.3.1.199 | ELOVL5 or ELOVL2 or ELOVL7 or ELOVL4 or ELOVL3 or ELOVL6 | 10479480, 19826053
HMR_2208 | 3-oxodocosanoyl-CoA + H+ + NADPH → 3-hydroxydocosanoyl-CoA + NADP+ | cytosol | 1.1.1.330 | HSD17B12 | 10479480
HMR_2209 | 3-hydroxydocosanoyl-CoA → (2E)-docosenoyl-CoA + H2O | cytosol | 4.2.1.134 | HACD2 or HACD3 or HACD4 or HACD1 or HIGD2A | 10479480
HMR_2210: Very-Long-Chain Enoyl Coenzyme A Reductase | (2E)-docosenoyl-CoA + H+ + NADPH → docosanoyl-CoA + NADP+ | cytosol | 1.3.1.93 | TECRL or TECR | 10479480
HMR_2211: Very-Long-Chain 3-Oxoacyl Coenzyme A Synthase | docosanoyl-CoA + H+ + malonyl-CoA → 3-oxotetracosanoyl-CoA + CO2 + CoA | cytosol | 2.3.1.199 | ELOVL5 or ELOVL2 or ELOVL7 or ELOVL4 or ELOVL3 or ELOVL6 | 10479480
HMR_2212 | 3-oxotetracosanoyl-CoA + H+ + NADPH → 3-hydroxytetracosanoyl-CoA + NADP+ | cytosol | 1.1.1.330 | HSD17B12 | 10479480
HMR_2213 | 3-hydroxytetracosanoyl-CoA → (2E)-tetracosenoyl-CoA + H2O | cytosol | 4.2.1.134 | HACD2 or HACD3 or HACD4 or HACD1 or HIGD2A | 10479480
HMR_2214 | (2E)-tetracosenoyl-CoA + H+ + NADPH → NADP+ + tetracosanoyl-CoA | cytosol | 1.3.1.93 | TECRL or TECR | 10479480
HMR_2215: Very-Long-Chain 3-Oxoacyl Coenzyme A Synthase | H+ + malonyl-CoA + tetracosanoyl-CoA → 3-oxohexacosanoyl-CoA + CO2 + CoA | cytosol | 2.3.1.199 | ELOVL5 or ELOVL2 or ELOVL7 or ELOVL4 or ELOVL3 or ELOVL6 | 18728184, 16036915
HMR_2217: Very-Long-Chain 3-Oxoacyl Coenzyme A Reductase | 3-oxohexacosanoyl-CoA + H+ + NADPH → 3-hydroxyhexacosanoyl-CoA + NADP+ | cytosol | 1.1.1.330 | HSD17B12 | -
HMR_2218: Very-Long-Chain (3R)-3-Hydroxyacyl Coenzyme A Dehydratase | 3-hydroxyhexacosanoyl-CoA → (2E)-hexacosenoyl-CoA + H2O | cytosol | 4.2.1.134 | HACD2 or HACD3 or HACD4 or HACD1 or HIGD2A | -
HMR_2219: Very-Long-Chain Enoyl Coenzyme A Reductase | (2E)-hexacosenoyl-CoA + H+ + NADPH → hexacosanoyl-CoA + NADP+ | cytosol | 1.3.1.93 | TECRL or TECR | -